Selenocysteinyl-tRNA(Sec) biosynthesis in Chthoniobacter flavus Ellin428

Class: Aminoacyl-tRNA biosynthesis. Proteins placed by automatic annotation (unreviewed entries).

Sub-pathway: L-seryl-tRNA(Sec) from L-serine and tRNA(Sec)
Step 1 of 1: serine--tRNA ligase (EC 6.1.1.11). Genes: serS (CfE428DRAFT_2499, B4D0P8)
  tRNA(Ser) + L-serine + ATP = L-seryl-tRNA(Ser) + AMP + diphosphate + H(+) [RHEA:12292]
  tRNA(Sec) + L-serine + ATP = L-seryl-tRNA(Sec) + AMP + diphosphate + H(+) [RHEA:42580]
